# Biosynthesis of unsaturated fatty acids - Rugamonas sp. DEMB1
KEGG pathway rug01040
Organism: Rugamonas sp. DEMB1 (Prokaryotes > Bacteria > Betaproteobacteria > Rugamonas)
Projected from a reference pathway through KEGG orthologs, so not all of it need apply to this organism.
Class: Metabolism > Lipid metabolism

Reactions
  Palmitoyl-CoA => Hexadecanoic acid. Palmitoyl-CoA + H2O <=> CoA + Hexadecanoic acid (R01274, EC 3.1.2.2, 3.1.2.-). Catalysed by acyl-CoA thioesterase I: QC826_12720; acyl-CoA thioesterase: QC826_00165.
  Stearoyl-CoA => Oleoyl-CoA. Stearoyl-CoA + 2 Ferrocytochrome b5 + Oxygen + 2 H+ <=> Oleoyl-CoA + 2 Ferricytochrome b5 + 2 H2O (R02222, EC 1.14.19.1). Catalysed by stearoyl-CoA desaturase (Delta-9 desaturase): QC826_04890.
  Palmitoyl-CoA => Palmitoleoyl-CoA. Palmitoyl-CoA + 2 Ferrocytochrome b5 + Oxygen + 2 H+ <=> Palmitoleoyl-CoA + 2 Ferricytochrome b5 + 2 H2O (R12173, EC 1.14.19.1). Catalysed by stearoyl-CoA desaturase (Delta-9 desaturase): QC826_04890.
